Non-homologous end-joining - Chondromyces crocatus
KEGG pathway ccro03450
Organism: Chondromyces crocatus (Prokaryotes > Bacteria > Myxococcota > Chondromyces)
Genes are placed on KEGG's reference pathway by orthology. The organism may not use every step.
Class: Genetic Information Processing > Replication and repair

[Genes]
* CMC5_008830: Ku protein [K10979]
* ligD (CMC5_051300): DNA polymerase LigD, ligase [K01971; EC 6.5.1.1]
* ligC (CMC5_008840): ATP-dependent DNA ligase [K01971; EC 6.5.1.1]
